Peptidoglycan recycling in Roseateles oligotrophus

Class: Cell wall biogenesis. Proteins placed by automatic annotation (unreviewed entries).

Member: anhydro-N-acetylmuramic acid kinase (EC 2.7.1.170). Genes: anmK (HNP55_003274, A0A840L980)
  1,6-anhydro-N-acetyl-beta-muramate + ATP + H2O = N-acetyl-D-muramate 6-phosphate + ADP + H(+) [RHEA:24952]
Member: N-acetylmuramic acid 6-phosphate etherase (EC 4.2.1.126). Genes: murQ (HNP55_001859, A0A840L556)
  N-acetyl-D-muramate 6-phosphate + H2O = N-acetyl-D-glucosamine 6-phosphate + (R)-lactate [RHEA:26410]
Member: UDP-N-acetylmuramate L-alanyl-gamma-D-glutamyl-meso-2,6-diaminoheptanedioate ligase (EC 6.3.2.45). Genes: mpl (HNP55_004275, A0A840LGH6)
  UDP-N-acetyl-alpha-D-muramate + L-alanyl-gamma-D-glutamyl-meso-2,6-diaminopimelate + ATP = UDP-N-acetyl-alpha-D-muramoyl-L-alanyl-gamma-D-glutamyl-meso-2,6-diaminopimelate + ADP + phosphate + H(+) [RHEA:29563]
Other members. Genes: nagZ (HNP55_000870, A0A840L6V5)
